cokagem C.okamuranus carotenoid curated: diphthamide biosynthesis II (eukaryotes)
Organism: Cladosiphon okamuranus
4 reactions and 7 genes.

1. 2-(3-amino-3-carboxypropyl)histidine synthase (RXN-11371)
   an L-histidine-[translation elongation factor 2] + S-adenosyl-L-methionine => a 2-[(3S)-3-amino-3-carboxypropyl]-L-histidine-[translation elongation factor 2] + S-methyl-5'-thioadenosine + H+  (cytosol)
   Genes: g5448.t1

2. diphthine synthase (RXN-15775)
   4 S-adenosyl-L-methionine + a 2-[(3S)-3-amino-3-carboxypropyl]-L-histidine-[translation elongation factor 2] => 4 S-adenosyl-L-homocysteine + a diphthine methyl ester-[translation elongation factor 2] + 3 H+  (cytosol)
   Genes: (g15487.t2) or (g8266.t1) or (g15487.t1)

3. methylated diphthine methylhydrolase (RXN-15776)
   a diphthine methyl ester-[translation elongation factor 2] + H2O => methanol + a diphthine-[translation elongation factor 2] + H+  (cytosol)
   Genes: (g15000.t2) or (g15000.t1)

4. diphthine—ammonia ligase (DIPHTINE--AMMONIA-LIGASE-RXN)
   a diphthine-[translation elongation factor 2] + ATP + ammonium => H+ + a diphthamide-[translation elongation factor 2] + AMP + diphosphate  (cytosol)
   Genes: g13077.t1

Genes: g13077.t1, g5448.t1, g15487.t2, g8266.t1, g15487.t1, g15000.t2, g15000.t1